One subsystem of EMBL GEMs Rhizobium oryziradicis N19, a genome-scale metabolic model of Rhizobium oryziradicis N19: 6 reactions and 7 genes.
The model file names no subsystems; reactions are grouped by the subsystem or pathway that their identifiers have in BiGG, VMH, KEGG or MetaCyc, so a group may be only a fragment of its pathway.

reaction | equation | compartment | EC | gene rule | PMID
Isocitrate lyase | Isocitrate -> Glyoxylate + Succinate | cytosol | 4.1.3.1 | WP_075638777.1 | -
Malate synthase | Acetyl-CoA + Glyoxylate + H2O -> Coenzyme A + H+ + L-Malate | cytosol | 2.3.3.9 | WP_075641266.1 | -
Malic enzyme (NADP) | L-Malate + Nicotinamide adenine dinucleotide phosphate -> CO2 + Nicotinamide adenine dinucleotide phosphate - reduced + Pyruvate | cytosol | 1.1.1.40 | WP_075640667.1 | -
Inorganic diphosphatase | H2O + Diphosphate -> H+ + 2 Phosphate | cytosol | 3.6.1.1 | WP_075638720.1 or WP_075640195.1 or WP_075641630.1 | -
Inorganic triphosphatase | H2O + Inorganic triphosphate -> H+ + Phosphate + Diphosphate | cytosol | 3.6.1.25 | WP_075638720.1 or WP_075640195.1 | -
Phosphoenolpyruvate carboxykinase | ATP + Oxaloacetate -> ADP + CO2 + Phosphoenolpyruvate | cytosol | 4.1.1.49 | WP_075641277.1 | -

Genes: WP_075638777.1, WP_075641266.1, WP_075640667.1, WP_075638720.1, WP_075640195.1, WP_075641630.1, WP_075641277.1

Subsystem: Anaplerotic Reactions